MapMan bin: Solute transport > channels > MIP family > tonoplast intrinsic protein (TIP)
Species: Arabidopsis thaliana
Database: MapMan bin assignment (MapMan store resource 532)
Identifier: 24.3.1.3
Parent bin: Solute transport > channels > MIP family

Genes assigned to this bin (10):
GAMMA-TIP, TIP1;3, BETA-TIP, TIP2;3, TIP2;2, TIP2, TIP5;1, TIP3;1, TIP4;1, DELTA-TIP
